UMP biosynthesis via de novo pathway in Natrialba hulunbeirensis JCM 10989

Class: Pyrimidine metabolism. Proteins placed by automatic annotation (unreviewed entries).

Sub-pathway: (S)-dihydroorotate from bicarbonate
Step 1 of 3: carbamoyl-phosphate synthase (glutamine-hydrolyzing) (EC 6.3.5.5); glutaminase (EC 3.5.1.2). Genes: carA (C483_13895, L9ZV77)
  hydrogencarbonate + L-glutamine + 2 ATP + H2O = carbamoyl phosphate + L-glutamate + 2 ADP + phosphate + 2 H(+) [RHEA:18633]
  L-glutamine + H2O = L-glutamate + NH4(+) [RHEA:15889]
Step 1 of 3: carbamoyl-phosphate synthase (glutamine-hydrolyzing) (EC 6.3.5.5); carbamoyl-phosphate synthase (ammonia) (EC 6.3.4.16). Genes: carB (C483_14295, L9ZVD8)
  hydrogencarbonate + L-glutamine + 2 ATP + H2O = carbamoyl phosphate + L-glutamate + 2 ADP + phosphate + 2 H(+) [RHEA:18633]
  hydrogencarbonate + NH4(+) + 2 ATP = carbamoyl phosphate + 2 ADP + phosphate + 2 H(+) [RHEA:18029]
Step 2 of 3: aspartate carbamoyltransferase (EC 2.1.3.2). Genes: pyrB (C483_18603, L9ZLC0)
  carbamoyl phosphate + L-aspartate = N-carbamoyl-L-aspartate + phosphate + H(+) [RHEA:20013]
Step 3 of 3: dihydroorotase (EC 3.5.2.3). Genes: pyrC (C483_16246, L9ZSW2)
  (S)-dihydroorotate + H2O = N-carbamoyl-L-aspartate + H(+) [RHEA:24296]

Sub-pathway: orotate from (S)-dihydroorotate (quinone route)
Step 1 of 1: dihydroorotate dehydrogenase (quinone) (EC 1.3.5.2). Genes: pyrD (C483_18563, L9ZP31)
  (S)-dihydroorotate + a quinone = orotate + a quinol [RHEA:30187]

Sub-pathway: UMP from orotate
Step 1 of 2: orotate phosphoribosyltransferase (EC 2.4.2.10). Genes: pyrE (C483_04988, M0A7H7)
  orotidine 5'-phosphate + diphosphate = orotate + 5-phospho-alpha-D-ribose 1-diphosphate [RHEA:10380]
Step 2 of 2: orotidine-5'-phosphate decarboxylase (EC 4.1.1.23). Genes: pyrF (C483_01164, M0AA01)
  orotidine 5'-phosphate + H(+) = UMP + CO2 [RHEA:11596]
